Organism: Amborella trichopoda
Source: MapMan bin assignment (PLAZA 5.0)

Genes assigned to this bin (2):
- ATR0705G141
- ATR0796G079

MapMan bin: RNA processing > organelle machinery > pre-mRNA splicing > plastidial RNA splicing > group-II intron splicing > CRS2-CAF splicing factor complexes > component CAF
Identifier: 16.11.4.1.1.9.2
Parent bin: RNA processing > organelle machinery > pre-mRNA splicing > plastidial RNA splicing > group-II intron splicing > CRS2-CAF splicing factor complexes
